A KEGG organism pathway
Organism: Staphylococcus chromogenes (Prokaryotes > Bacteria > Bacilli > Staphylococcus)
Derived from the reference map by orthology, which does not show that the pathway is active here.

[Interactions and regulation (reference wiring, genes placed by orthology)]
  blaZ inhibits beta-Lactam antibiotics.
  beta-Lactam antibiotics inhibits DWB92_06780 [mrcA] and DWB92_06305 [pbp3].
  beta-Lactam antibiotics indirectly activates DWB92_09145 [oppB]/DWB92_09140 [oppC].

[Genes]
  DWB92_09145: ABC transporter permease [K15581]
  DWB92_09140: ABC transporter permease [K15582]
  blaZ (DWB92_08940): penicillin-hydrolyzing class A beta-lactamase BlaZ [K18766; EC 3.5.2.6]
  DWB92_06305: penicillin-binding protein 2 [K12553; EC 3.4.-.-]
  DWB92_06780: penicillin-binding protein [K05366; EC 2.4.99.28, 3.4.16.4]

This pathway is beta-Lactam resistance - Staphylococcus chromogenes.
KEGG pathway schr01501
Class: Human Diseases > Drug resistance: antimicrobial
